Organism: Homo sapiens
Evidence: text mining, prediction, high-throughput screens or automatic expansion of pathway diagrams; not curated as such by hand

Text-mined or predicted regulation:
E2F4 (Transcription factor E2F4) regulates transcription of [this gene product] [HTRIdb, PAZAR, DoRothEA confidence D; PMID 17531812]
ZBTB4 (Zinc finger and BTB domain-containing protein 4) induces transcription of [this gene product] [ExTRI; PMID 20144594]
Transcription factors without a cited paper, each regulates transcription of [this gene product]: CTCF, EGR1, FOS, FOXA1, FOXP1, MITF, PRDM14, SOX2, TFAP2C [PAZAR, DoRothEA confidence D]; MBD2 [ReMap, DoRothEA confidence D]

Target: FZD7
Identifier: O75084
Protein name: Frizzled-7